MapMan bin: Amino acid metabolism > biosynthesis > pyruvate family > pyruvate-derived amino acids > acetolactate synthase complex > regulatory subunit
Species: Oryza sativa Kitaake
Database: MapMan bin assignment (PLAZA 5.0)
Identifier: 4.1.3.2.1.2
Parent bin: Amino acid metabolism > biosynthesis > pyruvate family > pyruvate-derived amino acids > acetolactate synthase complex

Genes assigned to this bin (2):
- OsKitaake02g241800
- OsKitaake11g093901
